Organism: Aquila chrysaetos chrysaetos. Proteins placed by automatic annotation (unreviewed entries).

Sub-pathway: phosphatidylglycerol from CDP-diacylglycerol
Step 1 of 2: CDP-diacylglycerol--glycerol-3-phosphate 1-phosphatidyltransferase (EC 2.7.8.5). Genes: PGS1 (A0A663DL40)
  a CDP-1,2-diacyl-sn-glycerol + sn-glycerol 3-phosphate = a 1,2-diacyl-sn-glycero-3-phospho-(1'-sn-glycero-3'-phosphate) + CMP + H(+) [RHEA:12593]

Pathway: phosphatidylglycerol biosynthesis (phospholipid metabolism) in Aquila chrysaetos chrysaetos.
